Malonyl-CoA biosynthesis in Hyphomonas atlantica

Class: Lipid metabolism. Proteins placed by automatic annotation (unreviewed entries).

Sub-pathway: malonyl-CoA from acetyl-CoA
Step 1 of 1: biotin carboxylase (EC 6.3.4.14). Genes: HY36_05320 (A0A059E0M6)
  N(6)-biotinyl-L-lysyl-[protein] + hydrogencarbonate + ATP = N(6)-carboxybiotinyl-L-lysyl-[protein] + ADP + phosphate + H(+) [RHEA:13501]
Step 1 of 1: acetyl-CoA carboxytransferase (EC 2.1.3.15). Genes: accA (HY36_05605, A0A059E0S9), accD (HY36_13660, A0A059E9T9)
  N(6)-carboxybiotinyl-L-lysyl-[protein] + acetyl-CoA = N(6)-biotinyl-L-lysyl-[protein] + malonyl-CoA [RHEA:54728]
